KEGG_MFS_TRANSPORTER,_OPA_FAMILY,_SOLUTE_CARRIER_FAMILY_37_(GLYCEROL-3-PHOSPHATE_TRANSPORTER),_MEMBER_1/2
Populus trichocarpa, PlantGSEA

MFS transporter, OPA family, solute carrier family 37 (glycerol-3-phosphate transporter), member 1/2

Genes (3):
- Potri.003G109300
- Potri.001G124200
- Potri.001G152300
